Pathway: Mismatch repair - Adhaeribacter radiodurans
KEGG pathway add03430
Organism: Adhaeribacter radiodurans (Prokaryotes > Bacteria > Bacteroidota > Adhaeribacter)
Projected from a reference pathway through KEGG orthologs, so not all of it need apply to this organism.
Class: Genetic Information Processing > Replication and repair

[Genes]
- mutS (HUW48_22300): DNA mismatch repair protein MutS [K03555]
- HUW48_14640: Smr/MutS family protein [K07456]
- mutL (HUW48_05845): DNA mismatch repair endonuclease MutL [K03572]
- HUW48_05345: UvrD-helicase domain-containing protein [K03657; EC 5.6.2.4]
- xseA (HUW48_10575): exodeoxyribonuclease VII large subunit [K03601; EC 3.1.11.6]
- xseB (HUW48_10570): exodeoxyribonuclease VII small subunit [K03602; EC 3.1.11.6]
- recJ (HUW48_25825): single-stranded-DNA-specific exonuclease RecJ [K07462; EC 3.1.-.-]
- HUW48_02820: single-stranded DNA-binding protein [K03111]
- dnaE (HUW48_06130): DNA polymerase III subunit alpha [K02337; EC 2.7.7.7]
- dnaN (HUW48_13550): DNA polymerase III subunit beta [K02338; EC 2.7.7.7]
- HUW48_06610: DNA polymerase III subunit gamma/tau [K02343; EC 2.7.7.7]
- holA (HUW48_10385): DNA polymerase III subunit delta [K02340; EC 2.7.7.7]
- HUW48_03685: DNA polymerase III subunit delta [K02341; EC 2.7.7.7]
- HUW48_10260: GIY-YIG nuclease family protein [K02342; EC 2.7.7.7]
- HUW48_17585: 3'-5' exonuclease [K02342; EC 2.7.7.7]
- ligA (HUW48_16025): NAD-dependent DNA ligase LigA [K01972; EC 6.5.1.2]
